L-lysine degradation via saccharopine pathway in Striga asiatica

Class: Amino-acid degradation. Proteins placed by automatic annotation (unreviewed entries).

Other members. Genes: STAS_02614 (A0A5A7P325), STAS_18472 (A0A5A7Q9U7)
